CDP-diacylglycerol biosynthesis in Agrobacterium fabrum str. C58

Class: Phospholipid metabolism. Proteins placed by automatic annotation (unreviewed entries).

Sub-pathway: CDP-diacylglycerol from sn-glycerol 3-phosphate
Step 3 of 3: phosphatidate cytidylyltransferase (EC 2.7.7.41). Genes: cdsA (Atu1379, A9CJ62)
  a 1,2-diacyl-sn-glycero-3-phosphate + CTP + H(+) = a CDP-1,2-diacyl-sn-glycerol + diphosphate [RHEA:16229]
